A KEGG organism pathway
Organism: Polaribacter huanghezhanensis (Prokaryotes > Bacteria > Bacteroidota > Polaribacter)
Projected from a reference pathway through KEGG orthologs, so not all of it need apply to this organism.

## Reactions
- L-Tyrosine <=> 3-(4-Hydroxyphenyl)pyruvate. L-Tyrosine + 2-Oxoglutarate <=> 3-(4-Hydroxyphenyl)pyruvate + L-Glutamate (R00734, EC 2.6.1.1, 2.6.1.9). Catalysed by aspartate aminotransferase: KCTC32516_02330, KCTC32516_00466; histidinol-phosphate aminotransferase: hisC (KCTC32516_01986), pat (KCTC32516_02263).
- Prephenate => 3-(4-Hydroxyphenyl)pyruvate. Prephenate + NAD+ <=> 3-(4-Hydroxyphenyl)pyruvate + CO2 + NADH + H+ (R01728, EC 1.3.1.12). Catalysed by prephenate dehydrogenase: tyrC (KCTC32516_01231).

Name of this pathway: Novobiocin biosynthesis - Polaribacter huanghezhanensis
KEGG pathway phg00401
Class: Metabolism > Biosynthesis of other secondary metabolites
